One subsystem of EMBL GEMs Ezakiella massiliensis Marseille P2951, a genome-scale metabolic model of Ezakiella massiliensis Marseille P2951: 8 reactions and 5 genes.
The model file names no subsystems; reactions are grouped by the subsystem or pathway that their identifiers have in BiGG, VMH, KEGG or MetaCyc, so a group may be only a fragment of its pathway.

reaction | equation | compartment | EC | gene rule | PMID
Adenosylmethionine decarboxylase | S-Adenosyl-L-methionine + H+ => S-Adenosylmethioninamine + CO2 | cytosol | 4.1.1.50 | - | -
Spermidine synthase | S-Adenosylmethioninamine + Putrescine => 5-Methylthioadenosine + H+ + Spermidine | cytosol | 2.5.1.16 | WP_035111984.1 | -
Methylthioadenosine nucleosidase | 5-Methylthioadenosine + H2O => 5-Methylthio-D-ribose + Adenine | cytosol | 3.2.2.9 | WP_075574432.1 | -
Aminopeptidase (pro-gly) | H2O + L-Prolinylglycine => Glycine + L-Proline | cytosol | - | WP_075574465.1 | -
Arginine decarboxylase | L-Arginine + H+ => Agmatine + CO2 | cytosol | 4.1.1.19 | WP_075574628.1 | -
Agmatinase | Agmatine + H2O => Putrescine + Urea | cytosol | 3.5.3.11 | - | -
Ornithine carbamoyltransferase | Carbamoyl phosphate + Ornithine <=> L-Citrulline + H+ + Phosphate | cytosol | 2.1.3.3 | WP_075573564.1 | -
Ornithine Decarboxylase | H+ + Ornithine => CO2 + Putrescine | cytosol | 4.1.1.17 | WP_075574628.1 | -

Genes: WP_075574465.1, WP_075574628.1, WP_075574432.1, WP_075573564.1, WP_035111984.1

Subsystem: Arginine and proline metabolism